Pyrimidine biosynthesis in Caldicellulosiruptor saccharolyticus DSM 8903

Genome GCF_000016545.1 (Clostridia); 8 of 10 orthologous groups present.

- PyrB, Asparta (COG0540; Hte carbamoyltransferase, catalytic subunit): CSAC_RS09755 (WP_011917452.1, 305 aa)
- AllB, Dihydroorotase (COG0044; EC 3.5.2.3): CSAC_RS09760 (WP_011917453.1, 430 aa)
- PyrD, Dihydroorotate dehydrogenase (COG0167; EC 1.3.5.2): CSAC_RS09780 (WP_011917457.1, 300 aa)
- PyrE, Orotate phosphoribosyltransferase (COG0461; EC 2.4.2.10): CSAC_RS09790 (WP_011917459.1, 191 aa)
- PyrF, Orotidine-5'-phosphate decarboxylase (COG0284; EC 4.1.1.23): CSAC_RS09765 (WP_011917454.1, 305 aa)
- Adk, Adenylate kinase (COG0563; EC 2.7.4.3): CSAC_RS11475 (WP_011917771.1, 215 aa)
- PyrH, Uridylate kinase (COG0528; EC 2.7.4.22): CSAC_RS11925 (WP_011917861.1, 239 aa)
- PyrG, CTP synthase (UTP-ammonia lyase) (COG0504; EC 6.3.4.2): CSAC_RS12940 (WP_011918050.1, 543 aa)
Not found in this genome: PyrC (COG0418), Ndk (COG0105)
